Alpha-ribazole biosynthesis in Azospirillum palustre

Class: Nucleoside biosynthesis. Proteins placed by automatic annotation (unreviewed entries).

Sub-pathway: alpha-ribazole from 5,6-dimethylbenzimidazole
Step 1 of 2: nicotinate-nucleotide--dimethylbenzimidazole phosphoribosyltransferase (EC 2.4.2.21). Genes: cobT (CRT60_32720, A0A2B8B740)
  5,6-dimethylbenzimidazole + nicotinate beta-D-ribonucleotide = alpha-ribazole 5'-phosphate + nicotinate + H(+) [RHEA:11196]
